Glycolysis in Daejeonella rubra

Class: Carbohydrate degradation. Proteins placed by automatic annotation (unreviewed entries).

Sub-pathway: D-glyceraldehyde 3-phosphate and glycerone phosphate from D-glucose
Step 2 of 4: glucose-6-phosphate isomerase (EC 5.3.1.9). Genes: pgi (SAMN05421813_1152, A0A1G9U0M7)
  alpha-D-glucose 6-phosphate = beta-D-fructose 6-phosphate [RHEA:11816]
Step 3 of 4: 6-phosphofructokinase (EC 2.7.1.11). Genes: pfkA (SAMN05421813_102115, A0A1G9MTY8), pfkA (SAMN05421813_108120, A0A1G9RQX1)
  beta-D-fructose 6-phosphate + ATP = beta-D-fructose 1,6-bisphosphate + ADP + H(+) [RHEA:16109]
Step 4 of 4: fructose-bisphosphate aldolase (EC 4.1.2.13). Genes: SAMN05421813_10636 (A0A1G9QH55)
  beta-D-fructose 1,6-bisphosphate = D-glyceraldehyde 3-phosphate + dihydroxyacetone phosphate [RHEA:14729]

Sub-pathway: D-glyceraldehyde 3-phosphate from glycerone phosphate
Step 1 of 1: triose-phosphate isomerase (EC 5.3.1.1). Genes: tpiA (SAMN05421813_101133, A0A1G9LWX7)
  D-glyceraldehyde 3-phosphate = dihydroxyacetone phosphate [RHEA:18585]

Sub-pathway: pyruvate from D-glyceraldehyde 3-phosphate
Step 2 of 5: phosphoglycerate kinase (EC 2.7.2.3). Genes: pgk (SAMN05421813_10263, A0A1G9MQF0)
  (2R)-3-phosphoglycerate + ATP = (2R)-3-phospho-glyceroyl phosphate + ADP [RHEA:14801]
Step 3 of 5: phosphoglycerate mutase (2,3-diphosphoglycerate-dependent) (EC 5.4.2.11); phosphoglycerate mutase (2,3-diphosphoglycerate-independent) (EC 5.4.2.12). Genes: gpmI (SAMN05421813_10436, A0A1G9P8W3)
  (2R)-2-phosphoglycerate = (2R)-3-phosphoglycerate [RHEA:15901]
Step 4 of 5: phosphopyruvate hydratase (EC 4.2.1.11). Genes: eno (SAMN05421813_11385, A0A1G9TMZ2), eno (SAMN05421813_12414, A0A1G9W8C9)
  (2R)-2-phosphoglycerate = phosphoenolpyruvate + H2O [RHEA:10164]
Step 5 of 5: pyruvate kinase (EC 2.7.1.40). Genes: SAMN05421813_107155 (A0A1G9RAA8)
  pyruvate + ATP = phosphoenolpyruvate + ADP + H(+) [RHEA:18157]
